Taurine and hypotaurine metabolism in Tuber melanosporum (strain Mel28)
Subsystem of Path2Models BMID000000141477, a genome-scale metabolic model of Tuber melanosporum (strain Mel28). It holds 6 reactions and 10 genes.
The model assigns no subsystems; reactions are grouped by the KEGG pathway of their KEGG reaction, so a group may be only a fragment of its pathway. Arrows are two-way because the pipeline did not curate directions.

- H2O + NAD(+) + L-glutamate <=> H(+) + NADH(2-) + NH4(+) + 2-oxoglutarate in the intracellular. L-glutamate:NAD+ oxidoreductase (deaminating) (EC 1.4.1.2, 1.4.1.3, 1.4.1.4), encoded by GSTUM_00006745001 or GSTUM_00004021001 or GSTUM_00002450001 or GSTUM_00002451001.
- H2O + L-alanine zwitterion + NAD(+) <=> H(+) + NADH(2-) + NH4(+) + pyruvate in the intracellular. L-Alanine:NAD+ oxidoreductase (deaminating) (EC 1.4.1.1), encoded by GSTUM_00007051001 or GSTUM_00011761001.
- H(+) + 3-sulfino-L-alanine <=> dioxygen + L-cysteine zwitterion in the intracellular. L-Cysteine:oxygen oxidoreductase (EC 1.13.11.20), encoded by GSTUM_00004091001.
- H(+) + L-cysteate(1-) <=> CO(2) + taurine in the intracellular. 3-Sulfo-L-alanine carboxy-lyase (taurine-forming) (EC 4.1.1.-, 4.1.1.15, 4.1.1.29), encoded by GSTUM_00004718001.
- H(+) + 3-sulfino-L-alanine <=> CO(2) + hypotaurine zwitterion in the intracellular. 3-Sulfino-L-alanine carboxy-lyase (EC 4.1.1.15, 4.1.1.29), encoded by GSTUM_00004718001.
- taurine + (5-L-Glutamyl)-peptide <=> a peptide + 5-Glutamyl-taurine in the intracellular. (5-L-glutamyl)-peptide:taurine 5-glutamyltransferase (EC 2.3.2.2), encoded by GSTUM_00003663001 or GSTUM_00004188001.